A KEGG organism pathway
Organism: Fluviicola taffensis (Prokaryotes > Bacteria > Bacteroidota > Fluviicola)
The steps and any description are KEGG's general ones. This genome's genes are matched to them by orthology.

[Reaction sequence 1 (genes listed for only part of it)]
1) CO2 + D-Ribulose 1,5-bisphosphate => 3-Phospho-D-glycerate. Reaction R00024. No gene is listed for this step.
2) 3-Phospho-D-glycerate => 3-Phospho-D-glyceroyl phosphate. ATP + 3-Phospho-D-glycerate <=> ADP + 3-Phospho-D-glyceroyl phosphate (R01512, EC 2.7.2.3). Catalysed by phosphoglycerate kinase: Fluta_1469.
3) 3-Phospho-D-glyceroyl phosphate => D-Glyceraldehyde 3-phosphate. D-Glyceraldehyde 3-phosphate + Orthophosphate + NAD+ <=> 3-Phospho-D-glyceroyl phosphate + NADH + H+ (R01061, EC 1.2.1.12). Catalysed by glyceraldehyde 3-phosphate dehydrogenase (phosphorylating): Fluta_3315, Fluta_3404.
4) D-Glyceraldehyde 3-phosphate <=> Glycerone phosphate (R01015, EC 5.3.1.1). Catalysed by triosephosphate isomerase (TIM): Fluta_3169.
5) D-Glyceraldehyde 3-phosphate + Glycerone phosphate => D-Fructose 1,6-bisphosphate. D-Fructose 1,6-bisphosphate <=> Glycerone phosphate + D-Glyceraldehyde 3-phosphate (R01068, EC 4.1.2.13). Catalysed by fructose-bisphosphate aldolase, class II: Fluta_2370.
6) D-Fructose 1,6-bisphosphate => D-Fructose 6-phosphate. D-Fructose 1,6-bisphosphate + H2O <=> D-Fructose 6-phosphate + Orthophosphate (R00762, EC 3.1.3.11). Catalysed by fructose-1,6-bisphosphatase I: Fluta_1559.
7) D-Fructose 6-phosphate + D-Glyceraldehyde 3-phosphate <=> D-Erythrose 4-phosphate + D-Xylulose 5-phosphate (R01067, EC 2.2.1.1). Catalysed by transketolase: Fluta_3310, Fluta_3312.
8) D-Erythrose 4-phosphate + Glycerone phosphate => Sedoheptulose 1,7-bisphosphate. Sedoheptulose 1,7-bisphosphate <=> Glycerone phosphate + D-Erythrose 4-phosphate (R01829, EC 4.1.2.13). Catalysed by fructose-bisphosphate aldolase, class II: Fluta_2370.
9) From the product of step 7: D-Erythrose 4-phosphate + D-Fructose 6-phosphate => Sedoheptulose 7-phosphate + D-Glyceraldehyde 3-phosphate. Sedoheptulose 7-phosphate + D-Glyceraldehyde 3-phosphate <=> D-Erythrose 4-phosphate + D-Fructose 6-phosphate (R08575, EC 2.2.1.2). Catalysed by transaldolase: Fluta_3495.
10) From the product of step 8: Sedoheptulose 1,7-bisphosphate => Sedoheptulose 7-phosphate. Reaction R01845. No gene is listed for this step.
11) Sedoheptulose 7-phosphate + D-Glyceraldehyde 3-phosphate <=> D-Ribose 5-phosphate + D-Xylulose 5-phosphate (R01641, EC 2.2.1.1). Catalysed by transketolase: Fluta_3310, Fluta_3312.
12) D-Ribose 5-phosphate <=> D-Ribulose 5-phosphate (R01056, EC 5.3.1.6). Catalysed by ribose 5-phosphate isomerase B: Fluta_1545.
13) From the product of step 11: D-Xylulose 5-phosphate => D-Ribulose 5-phosphate. D-Ribulose 5-phosphate <=> D-Xylulose 5-phosphate (R01529, EC 5.1.3.1). Catalysed by ribulose-phosphate 3-epimerase: Fluta_3491, Fluta_3619.
14) D-Ribulose 5-phosphate => D-Ribulose 1,5-bisphosphate. Reaction R01523. No gene is listed for this step.

[Further reactions]
- Oxaloacetate => (S)-Malate. (S)-Malate + NAD+ <=> Oxaloacetate + NADH + H+ (R00342, EC 1.1.1.37). Catalysed by malate dehydrogenase: Fluta_3158.
- Oxaloacetate => Phosphoenolpyruvate. ATP + Oxaloacetate <=> ADP + Phosphoenolpyruvate + CO2 (R00341, EC 4.1.1.49). Catalysed by phosphoenolpyruvate carboxykinase (ATP): Fluta_3624.
- (S)-Malate <=> Pyruvate + CO2. (S)-Malate + NADP+ <=> Pyruvate + CO2 + NADPH + H+ (R00216, EC 1.1.1.40). Catalysed by malate dehydrogenase (oxaloacetate-decarboxylating)(NADP+): Fluta_1834.

Name of this pathway: Carbon fixation in photosynthetic organisms - Fluviicola taffensis
KEGG pathway fte00710
Class: Metabolism > Energy metabolism
